Organism: Sphingobium wenxiniae. Proteins placed by automatic annotation (unreviewed entries).

Sub-pathway: L-seryl-tRNA(Sec) from L-serine and tRNA(Sec)
Step 1 of 1: serine--tRNA ligase (EC 6.1.1.11). Genes: serS (ATN00_17020, A0A0S3F288), serS (IQ35_01772, A0A562KGI1)
  tRNA(Sec) + L-serine + ATP = L-seryl-tRNA(Sec) + AMP + diphosphate + H(+) [RHEA:42580]
  tRNA(Ser) + L-serine + ATP = L-seryl-tRNA(Ser) + AMP + diphosphate + H(+) [RHEA:12292]

Pathway: selenocysteinyl-tRNA(Sec) biosynthesis (aminoacyl-trna biosynthesis) in Sphingobium wenxiniae.
